# Pathogenic Escherichia coli infection - Arvicanthis niloticus (African grass rat)
KEGG pathway anu05130
Organism: Arvicanthis niloticus (African grass rat) (Eukaryotes > Animals > Mammals > Rodents)
The steps and any description are KEGG's general ones. This genome's genes are matched to them by orthology.
Class: Human Diseases > Infectious disease: bacterial

[Interactions and regulation (reference wiring, genes placed by orthology)]
- Src activates Fcgr2a by phosphorylation.
- Fcgr2a indirectly activates Rac1.
- Rac1 activates the complex of Wasf1/Wasf2/Wasf3 + Abi1 + Nckap1/Nckap1l + Cyfip2/Cyfip1 + Brk1.
- Cyth2 group (Cyth2, Cyth1, Cyth4, Cyth3) activates Arf6.
- Arf6 activates Arf1/117710975 [ARF1_2].
- Arf1/117710975 [ARF1_2] activates the complex of Wasf1/Wasf2/Wasf3 + Abi1 + Nckap1/Nckap1l + Cyfip2/Cyfip1 + Brk1.
- Arhgef1 activates Rhoa/117715446 [RHOA] and Cdc42.
- Cdc42 indirectly activates Actb/Actg1.
- Rhoa/117715446 [RHOA] indirectly activates Actb/Actg1.
- Wasf1/Wasf2/Wasf3 activates Actr2 group (Actr2, Actr3, Actr3b, Arpc5l, Arpc5, Arpc4, Arpc3, Arpc1a, Arpc1b, Arpc2).
- Actr2 group activates Actb/Actg1.
- Myo1a group (Myo1a, Myo1f, Myo1h, Myo1e, Myo1b, Myo1d, Myo1c, Myo1g, Myo5c, Myo5a, Myo5b, Myo6, Myo10, Myh11, Myh10, Myh14, Myh9) binds Actb/Actg1.
- Rac1 activates Wasf2.
- Wasf2 activates Actr2 group.
- F2 activates Lpar1 group (Lpar1, Lpar2, Lpar4, Lpar5, F2r).
- Lpar1 group activates Gna12/Gna13.
- Gna12/Gna13 activates Arhgef1/Arhgef11/Arhgef12.
- Arhgef1/Arhgef11/Arhgef12 activates Rhoa/117715446 [RHOA].
- Rhoa/117715446 [RHOA] activates Rock1/Rock2.
- 1-Acyl-sn-glycerol 3-phosphate activates Lpar1 group.
- Nherf1 activates Ezr.
- Ezr indirectly activates Rhoa/117715446 [RHOA].
- Tuba4a group (Tuba4a, Tubal3, Tuba8, Tuba1a, Tuba1b, 117712095 [TUBA], 117714897 [TUBA], 117714960 [TUBA], 117718519 [TUBA]) inhibits Arhgef2.
- Arhgef2 activates Rhoa/117715446 [RHOA].
- Cdc42 activates Wasl.
- Wasl activates Actr2 group.
- Tubb1 group (Tubb1, Tubb4a, Tubb4b, Tubb6, Tubb3, Tubb, 117712412 [TUBB], 117713705 [TUBB], 117713711 [TUBB]) inhibits Arhgef2.
- Il1b activates Il1r1.
- Il1r1 activates the complex of Myd88 + Tirap.
- Ptpn6/Ptpn11 inhibits Traf6.
- Traf6 activates the complex of Tab1/Tab2/Tab3 + Map3k7.
- The complex of Tab1/Tab2/Tab3 + Map3k7 activates the complex of Ikbkb + Chuk/117701914 [IKBKA] + Ikbkg by phosphorylation.
- The complex of Tab1/Tab2/Tab3 + Map3k7 indirectly activates Mapk3/Mapk1, Mapk8/Mapk9 and Mapk12 group (Mapk12, Mapk11, Mapk14, Mapk13).
- The complex of Ikbkb + Chuk/117701914 [IKBKA] + Ikbkg phosphorylates Nfkbia/Nfkbib.
- Nfkbia/Nfkbib dissociates from the complex of Rela + Nfkb1.
- The complex of Rela + Nfkb1 induces expression of Tnf, Il1b and Il6.
- Mapk8/Mapk9 activates Fos/Jun by phosphorylation.
- Fos/Jun induces expression of Tnf, Il1b and Il6.
- Mapk3/Mapk1 activates Fos/Jun by phosphorylation.
- Mapk12 group activates Fos/Jun by phosphorylation.
- Nck1 activates Wipf1/Wipf2/Wipf3.
- Wipf1/Wipf2/Wipf3 activates Wasl.
- Lipopolysaccharide activates Tlr4.
- Tlr4 activates the complex of Myd88 + Tirap.
- Tlr5 activates Myd88.
- Myd88 activates Irak1/Irak4.
- Irak1/Irak4 activates Traf6.
- Rps3/117703514 [RP-S3e] activates Rela.
- Tnf activates Tnfrsf1a.
- Tnfrsf1a activates Tradd and the complex of Fadd + Tradd.
- Tradd activates Traf2.
- Traf2 activates Ripk1.
- Ripk1 activates the complex of Tab1/Tab2/Tab3 + Map3k7.
- The complex of Fadd + Tradd activates Casp8.
- Casp8 activates Casp3 and Casp7.
- Gapdh group (Gapdh, 117694695 [GAPDH], 117695462 [GAPDH], 117697274 [GAPDH], 117697408 [GAPDH], 117698962 [GAPDH], 117699471 [GAPDH], 117699526 [GAPDH], 117701099 [GAPDH], 117702086 [GAPDH], 117707390 [GAPDH], 117710610 [GAPDH], 117710802 [GAPDH], 117716610 [GAPDH], 117716857 [GAPDH], 117717366 [GAPDH], 117721598 [GAPDH], 117722455 [GAPDH], 117724639 [GAPDH]) activates Traf2.
- Tnfsf10 activates 117704975 [TNFRSF10A_B].
- 117704975 [TNFRSF10A_B] activates Fadd.
- Fadd activates Casp8.
- Faslg activates Fas.
- Fas activates Fadd.
- Tmbim6 inhibits Bak1 and Bax.
- Bax indirectly activates Cycs group (Cycs, 117700217 [CYC], 117701548 [CYC], 117704117 [CYC], 117717119 [CYC]).
- Cycs group activates Casp9.
- Casp9 activates Casp3 and Casp7.
- Bak1 indirectly activates Cycs group.
- 117717010 [ABCF2] indirectly inhibits Casp9.
- Naip activates 117715584 [NLRP4] group (117715584 [NLRP4], 143440560 [NLRP4], 143440565 [NLRP4], 143440640 [NLRP4], 143440641 [NLRP4]).
- 117715584 [NLRP4] group activates the complex of 117713791 [PYCARD] + Casp1/117699845 [CASP1].
- Nlrp3 activates the complex of 117713791 [PYCARD] + Casp1/117699845 [CASP1].
- Lipopolysaccharide activates Casp4/143439711 [CASP4].
- Casp4/143439711 [CASP4] activates Casp1/117699845 [CASP1].
- Casp1/117699845 [CASP1] activates Il1b.

[Genes]
- 117694695: glyceraldehyde-3-phosphate dehydrogenase-like isoform X1 [K00134; EC 1.2.1.12]
- 117695462: glyceraldehyde-3-phosphate dehydrogenase-like isoform X1 [K00134; EC 1.2.1.12]
- 117697274: glyceraldehyde-3-phosphate dehydrogenase-like isoform X1 [K00134; EC 1.2.1.12]
- 117697408: glyceraldehyde-3-phosphate dehydrogenase-like [K00134; EC 1.2.1.12]
- 117698962: glyceraldehyde-3-phosphate dehydrogenase isoform X1 [K00134; EC 1.2.1.12]
- 117699471: glyceraldehyde-3-phosphate dehydrogenase isoform X1 [K00134; EC 1.2.1.12]
- 117699526: glyceraldehyde-3-phosphate dehydrogenase-like [K00134; EC 1.2.1.12]
- 117701099: glyceraldehyde-3-phosphate dehydrogenase-like [K00134; EC 1.2.1.12]
- 117702086: glyceraldehyde-3-phosphate dehydrogenase-like [K00134; EC 1.2.1.12]
- 117707390: glyceraldehyde-3-phosphate dehydrogenase-like [K00134; EC 1.2.1.12]
- 117710610: glyceraldehyde-3-phosphate dehydrogenase-like [K00134; EC 1.2.1.12]
- 117710802: glyceraldehyde-3-phosphate dehydrogenase-like [K00134; EC 1.2.1.12]
- Gapdh (117715748): glyceraldehyde-3-phosphate dehydrogenase [K00134; EC 1.2.1.12]
- 117716610: glyceraldehyde-3-phosphate dehydrogenase-like isoform X1 [K00134; EC 1.2.1.12]
- 117716857: glyceraldehyde-3-phosphate dehydrogenase-like [K00134; EC 1.2.1.12]
- 117717366: glyceraldehyde-3-phosphate dehydrogenase-like [K00134; EC 1.2.1.12]
- 117721598: glyceraldehyde-3-phosphate dehydrogenase-like [K00134; EC 1.2.1.12]
- 117722455: glyceraldehyde-3-phosphate dehydrogenase-like [K00134; EC 1.2.1.12]
- 117724639: glyceraldehyde-3-phosphate dehydrogenase-like [K00134; EC 1.2.1.12]
- F2 (117702785): prothrombin isoform X1 [K01313; EC 3.4.21.5]
- 117699845: caspase-1-like [K01370; EC 3.4.22.36]
- Casp1 (143439712): caspase-1 isoform X1 [K01370; EC 3.4.22.36]
- Bax (117722249): apoptosis regulator BAX isoform X1 [K02159]
- Casp3 (117721984): caspase-3 [K02187; EC 3.4.22.56]
- Fadd (117710030): FAS-associated death domain protein [K02373]
- Nfkb1 (117707042): nuclear factor NF-kappa-B p105 subunit isoform X1 [K02580]
- Nfkbib (117694422): NF-kappa-B inhibitor beta isoform X1 [K02581]
- Ripk1 (117713706): receptor-interacting serine/threonine-protein kinase 1 isoform X1 [K02861; EC 2.7.11.1]
- 117703514: small subunit ribosomal protein S3e [K02985]
- Rps3 (117719536): small subunit ribosomal protein S3e [K02985]
- Tnf (117724681): tumor necrosis factor isoform X1 [K03156]
- Tnfrsf1a (117714946): tumor necrosis factor receptor superfamily member 1A [K03158]
- Tradd (117723297): tumor necrosis factor receptor type 1-associated DEATH domain protein isoform X1 [K03171]
- Traf2 (117710914): TNF receptor-associated factor 2 [K03173; EC 2.3.2.27]
- Traf6 (117703656): TNF receptor-associated factor 6 [K03175; EC 2.3.2.27]
- F2r (117700330): proteinase-activated receptor 1 [K03914]
- F2r (143440412): proteinase-activated receptor 1 [K03914]
- Lpar4 (117694628): lysophosphatidic acid receptor 4 [K04275]
- Lpar1 (117709214): lysophosphatidic acid receptor 1 isoform X1 [K04289]
- Lpar2 (117721947): lysophosphatidic acid receptor 2 [K04291]
- Gna12 (117698098): guanine nucleotide-binding protein subunit alpha-12 [K04346]
- Mapk3 (117693439): mitogen-activated protein kinase 3 [K04371; EC 2.7.11.24]
- Mapk1 (117717711): mitogen-activated protein kinase 1 [K04371; EC 2.7.11.24]
- Fos (117697448): proto-oncogene c-Fos [K04379]
- Fos (143436951): protein c-Fos [K04379]
- Il1r1 (117722628): interleukin-1 receptor type 1 [K04386]
- Faslg (117716367): tumor necrosis factor ligand superfamily member 6 isoform X1 [K04389]
- Fas (117700780): tumor necrosis factor receptor superfamily member 6 isoform X1 [K04390]
- Rac1 (117697870): ras-related C3 botulinum toxin substrate 1 isoform X1 [K04392]
- Rac1 (143438080): ras-related C3 botulinum toxin substrate 1 isoform X1 [K04392]
- Cdc42 (117708461): cell division control protein 42 homolog isoform X1 [K04393]
- Casp4 (117699797): caspase-4 isoform X1 [K04394; EC 3.4.22.57, 3.4.22.64]
- 143439711: caspase-4-like isoform X1 [K04394; EC 3.4.22.57, 3.4.22.64]
- Casp7 (117696275): caspase-7 [K04397; EC 3.4.22.60]
- Casp8 (117704983): caspase-8 [K04398; EC 3.4.22.61]
- Casp9 (117708916): caspase-9 [K04399; EC 3.4.22.62]
- Tab1 (117719404): TGF-beta-activated kinase 1 and MAP3K7-binding protein 1 [K04403]
- Tab2 (117700141): TGF-beta-activated kinase 1 and MAP3K7-binding protein 2 [K04404]
- Tab2 (143440143): TAK1-binding protein 2 [K04404]
- Pak1 (117715539): serine/threonine-protein kinase PAK 1 [K04409; EC 2.7.11.1]
- Pak2 (117717699): serine/threonine-protein kinase PAK 2 [K04410; EC 2.7.11.1]
- Map3k7 (117698575): mitogen-activated protein kinase kinase kinase 7 isoform X1 [K04427; EC 2.7.11.25]
- Map3k7 (143438461): mitogen-activated protein kinase kinase kinase 7 isoform X1 [K04427; EC 2.7.11.25]
- Mapk8 (117705037): mitogen-activated protein kinase 8 isoform X1 [K04440; EC 2.7.11.24]
- Mapk9 (117709966): mitogen-activated protein kinase 9 isoform X1 [K04440; EC 2.7.11.24]
- Mapk12 (117718601): mitogen-activated protein kinase 12 isoform X1 [K04441; EC 2.7.11.24]
- Mapk11 (117718602): mitogen-activated protein kinase 11 [K04441; EC 2.7.11.24]
- Mapk14 (117724304): mitogen-activated protein kinase 14 isoform X1 [K04441; EC 2.7.11.24]
- Mapk13 (117724423): mitogen-activated protein kinase 13 [K04441; EC 2.7.11.24]
- Jun (117709069): transcription factor AP-1 [K04448]
- 117701914: inhibitor of nuclear factor kappa-B kinase subunit alpha-like [K04467; EC 2.7.11.10]
- Chuk (117712831): inhibitor of nuclear factor kappa-B kinase subunit alpha isoform X1 [K04467; EC 2.7.11.10]
- 117715446: Ras homolog gene family, member A [K04513]
- Rhoa (117725075): transforming protein RhoA [K04513]
- Rock1 (117719597): rho-associated protein kinase 1 isoform X1 [K04514; EC 2.7.11.39]
- Il1b (117704054): interleukin-1 beta isoform X1 [K04519]
- Gna13 (117711084): guanine nucleotide-binding protein subunit alpha-13 isoform X1 [K04639]
- Tnfsf10 (117707211): tumor necrosis factor ligand superfamily member 10 [K04721]
- 117704975: tumor necrosis factor receptor superfamily member 10B-like [K04722]
- Myd88 (117693388): myeloid differentiation primary response protein MyD88 [K04729]
- Irak1 (117694459): interleukin-1 receptor-associated kinase 1 isoform X1 [K04730; EC 2.7.11.1]
- Irak4 (117718426): interleukin-1 receptor-associated kinase 4 [K04733; EC 2.7.11.1]
- Nfkbia (117717335): NF-kappa-B inhibitor alpha [K04734]
- Rela (117722582): transcription factor p65 [K04735]
- Tirap (117699498): toll/interleukin-1 receptor domain-containing adapter protein [K05403]
- Tirap (143438948): toll-interleukin 1 receptor (TIR) domain-containing adaptor protein [K05403]
- Il6 (117720807): interleukin-6 [K05405]
- Baiap2 (117710564): BAR\/IMD domain-containing adapter protein 2 isoform X1 [K05627]
- Actb (117697924): actin, cytoplasmic 1 [K05692]
- Actg1 (117710865): actin, cytoplasmic 2 [K05692]
- Actb (143438064): actin beta/gamma 1 [K05692]
- Ptpn6 (117714883): tyrosine-protein phosphatase non-receptor type 6 isoform X1 [K05697; EC 3.1.3.48]
- Tjp1 (117703064): tight junction protein ZO-1 isoform X1 [K05701]
- Fyn (117724160): tyrosine-protein kinase Fyn isoform X1 [K05703; EC 2.7.10.2]
- Src (117703400): proto-oncogene tyrosine-protein kinase Src isoform X1 [K05704; EC 2.7.10.2]
- Itgb1 (117723085): integrin beta-1 [K05719]
- Pak3 (117694093): serine/threonine-protein kinase PAK 3 isoform X1 [K05733; EC 2.7.11.1]
- Wasf2 (117708799): wiskott-Aldrich syndrome protein family member 2 isoform X1 [K05748]
- Cyfip2 (117710054): cytoplasmic FMR1 interacting protein [K05749]
- Cyfip1 (117711378): cytoplasmic FMR1 interacting protein [K05749]
- Nckap1 (117702933): NCK-associated protein 1 [K05750]
- Nckap1l (117718678): NCK-associated protein 1 [K05750]
- Brk1 (117715493): chromosome 3 open reading frame 10 [K05752]
- Wasf1 (117724880): wiskott-Aldrich syndrome protein family member 1 isoform X1 [K05753]
- Arpc5l (117703049): actin-related protein 2/3 complex subunit 5-like protein [K05754]
- Arpc5 (117716311): actin-related protein 2/3 complex subunit 5 [K05754]
- Arpc4 (117714669): actin-related protein 2/3 complex subunit 4 [K05755]
- Arpc3 (117697653): actin-related protein 2/3 complex subunit 3 [K05756]
- Arpc3 (143437742): actin-related protein 2\/3 complex subunit 3 [K05756]
- Arpc1a (117697994): actin-related protein 2/3 complex subunit 1A [K05757]
- Arpc1b (117698281): actin-related protein 2/3 complex subunit 1B [K05757]
- Arpc1a (143438109): actin-related protein 2\/3 complex subunit 1A [K05757]
- Arpc1b (143438123): actin-related protein 2\/3 complex subunit 1B [K05757]
- Arpc2 (117705773): actin-related protein 2/3 complex subunit 2 [K05758]
- Wasf3 (117697867): wiskott-Aldrich syndrome protein family member 3 [K06083]
- Wasf3 (143437996): WAS protein family, member 3 [K06083]
- Cldn18 (117693587): claudin-18 isoform X1 [K06087]
- Cldn2 (117693950): claudin-2 [K06087]
- 117693995: claudin-34-like [K06087]
- 117694026: claudin-34-like [K06087]
- 117694071: claudin-34-like [K06087]
- Cldn4 (117697673): claudin-4 [K06087]
- Cldn3 (117698041): claudin-3 [K06087]
- 117698088: claudin-13-like [K06087]
- 117698089: claudin-13-like [K06087]
- 117698090: claudin-13-like [K06087]
- 117698091: claudin-13-like [K06087]
- Cldn15 (117698174): claudin-15 [K06087]
- Cldn25 (117698869): putative claudin-25 [K06087]
- Cldn20 (117700167): claudin-20 [K06087]
- Cldn10 (117705465): claudin-10 isoform X1 [K06087]
- Cldn11 (117706978): claudin-11 [K06087]
- Cldn19 (117708198): claudin-19 [K06087]
- Cldn6 (117711467): claudin-6 [K06087]
- Cldn9 (117711550): claudin-9 [K06087]
- Cldn7 (117711646): claudin-7 [K06087]
- Cldn5 (117717839): claudin-5 [K06087]
- Cldn17 (117717897): claudin-17 [K06087]
- Cldn14 (117717922): claudin-14 isoform X1 [K06087]
- Cldn8 (117717931): claudin-8 [K06087]
- Cldn16 (117718096): claudin-16 [K06087]
- Cldn1 (117718227): LOW QUALITY PROTEIN: claudin-1 [K06087]
- Cldn12 (117720853): claudin-12 [K06087]
- 117721466: claudin-22 [K06087]
- Cldn23 (117721602): claudin-23 [K06087]
- 117722060: claudin-22-like [K06087]
- Cldn4 (143437882): claudin [K06087]
- Cldn3 (143437883): claudin [K06087]
- Cldn15 (143437931): claudin [K06087]
- Cldn25 (143438875): claudin [K06087]
- Cldn20 (143440095): claudin [K06087]
- Ocln (117724046): occludin isoform X1 [K06088]
- Cttn (117706998): src substrate cortactin isoform X1 [K06106]
- Hcls1 (117717805): hematopoietic lineage cell-specific protein [K06106]
- 117717010: LOW QUALITY PROTEIN: ATP-binding cassette sub-family F member 2-like [K06185]
- Fcgr2a (117712636): low affinity immunoglobulin gamma Fc region receptor II-a isoform X1 [K06472]
- Abl1 (117702844): tyrosine-protein kinase ABL1 isoform X1 [K06619; EC 2.7.10.2]
- Ikbkb (117721547): inhibitor of nuclear factor kappa-B kinase subunit beta isoform X3 [K07209; EC 2.7.11.10]
- Ikbkg (117695513): NF-kappa-B essential modulator isoform X1 [K07210]
- Ptpn11 (143437709): tyrosine-protein phosphatase non-receptor type 11 isoform X1 [K07293; EC 3.1.3.48]
- Nck1 (117693858): NCK adaptor protein 1 [K07365]
- Tuba4a (117705322): tubulin alpha-4A chain isoform X1 [K07374]
- 117712095: tubulin alpha chain-like [K07374]
- Tubal3 (117714111): tubulin alpha chain-like 3 [K07374]
- 117714897: tubulin alpha-3 chain [K07374]
- 117714960: tubulin alpha-3 chain isoform X1 [K07374]
- Tuba8 (117715120): tubulin alpha-8 chain [K07374]
- Tuba1a (117718493): tubulin alpha-1A chain [K07374]
- Tuba1b (117718494): tubulin alpha-1B chain [K07374]
- 117718519: tubulin alpha-1C chain [K07374]
- Tubb1 (117703272): tubulin beta-1 chain [K07375]
- Tubb4a (117705423): tubulin beta-4A chain [K07375]
- Tubb4b (117710544): tubulin beta-4B chain [K07375]
- 117712412: LOW QUALITY PROTEIN: tubulin beta chain-like [K07375]
- 117713705: tubulin beta-2B chain [K07375]
- 117713711: tubulin beta-2A chain [K07375]
- Tubb6 (117719923): tubulin beta-6 chain [K07375]
- Tubb3 (117723291): tubulin beta-3 chain [K07375]
- Tubb (117724446): tubulin beta chain [K07375]
- Arhgef12 (117699191): rho guanine nucleotide exchange factor 12 isoform X1 [K07532]
- Arhgef12 (143439059): rho guanine nucleotide exchange factor 12 isoform X1 [K07532]
- Rab1a (117712565): ras-related protein Rab-1A [K07874]
- Arf1 (117710095): ADP-ribosylation factor 1 [K07937]
- 117710975: ADP-ribosylation factor 2 [K07937]
- Arf6 (117716950): ADP-ribosylation factor 6 [K07941]
- Ezr (117700121): ezrin isoform X1 [K08007]
- Ezr (143440067): ezrin [K08007]
- Lpar5 (117714911): lysophosphatidic acid receptor 5 [K08390]
- 117700217: cytochrome c [K08738]
- 117701548: cytochrome c [K08738]
- 117704117: cytochrome c [K08738]
- 117717119: cytochrome c [K08738]
- Cycs (117720836): cytochrome c [K08738]
- Tlr4 (117709586): toll-like receptor 4 isoform X1 [K10160]
- Tlr5 (117712779): toll-like receptor 5 [K10168]
- Myh11 (117710172): myosin-11 isoform X1 [K10352]
- Myh10 (117711001): myosin-10 isoform X1 [K10352]
- Myh14 (117713822): myosin-14 isoform X1 [K10352]
- Myh9 (117719233): myosin-9 [K10352]
- Myo1a (117696413): unconventional myosin-Ia [K10356]
- Myo1f (117696745): LOW QUALITY PROTEIN: unconventional myosin-If [K10356]
- Myo1h (117698068): unconventional myosin-Ih [K10356]
- Myo1e (117699762): unconventional myosin-Ie [K10356]
- Myo1b (117705337): unconventional myosin-Ib isoform X2 [K10356]
- Myo1d (117710739): unconventional myosin-Id isoform X1 [K10356]
- Myo1c (117710963): unconventional myosin-Ic isoform X1 [K10356]
- Myo1g (117712641): unconventional myosin-Ig isoform X1 [K10356]
- Myo1f (143435958): unconventional myosin-If [K10356]
- Myo1a (143436316): unconventional myosin-Ia [K10356]
- Myo1h (143437592): unconventional myosin-Ih isoform X1 [K10356]
- Myo1e (143439731): unconventional myosin-Ie [K10356]
- Myo5c (117712733): unconventional myosin-Vc isoform X1 [K10357]
- Myo5a (117712993): unconventional myosin-Va isoform X1 [K10357]
- Myo5b (117719805): unconventional myosin-Vb isoform X2 [K10357]
- Myo6 (117693620): LOW QUALITY PROTEIN: unconventional myosin-VI [K10358]
- Nucleolin (117722210): nucleolin [K11294]
- Arhgef1 (117711152): rho guanine nucleotide exchange factor 1 isoform X1 [K12330]
- Arhgef11 (117707622): rho guanine nucleotide exchange factor 11 isoform X1 [K12331]
- Myo10 (117723791): unconventional myosin-X isoform X1 [K12559]
- Arhgef2 (117706621): rho guanine nucleotide exchange factor 2 isoform X1 [K12791]
- Tab3 (117694849): TGF-beta-activated kinase 1 and MAP3K7-binding protein 3 [K12793]
- 117713791: apoptosis-associated speck-like protein containing a CARD [K12799]
- Nlrp3 (117711104): NACHT, LRR and PYD domains-containing protein 3 isoform X1 [K12800]
- Naip (143440456): baculoviral IAP repeat-containing protein 1 [K12807]
- Nherf1 (117711668): Na(+)/H(+) exchange regulatory cofactor NHE-RF1 [K13365]
- Sec24c (117705343): protein transport protein Sec24C isoform X1 [K14007]
- Sec24d (117706643): protein transport protein Sec24D [K14007]
- Sec24b (117706871): protein transport protein Sec24B isoform X1 [K14007]
- Sec24a (117710672): protein transport protein Sec24A isoform X1 [K14007]
- Bak1 (117724492): bcl-2 homologous antagonist/killer isoform X1 [K14021]
- Actr2 (117712651): actin-related protein 2 isoform X1 [K17260]
- Rock2 (117716790): rho-associated protein kinase 2 [K17388; EC 2.7.11.39]
- Cyth2 (117706693): cytohesin-2 isoform X1 [K18441]
- Cyth1 (117710707): cytohesin-1 isoform X1 [K18441]
- Cyth4 (117718727): cytohesin-4 isoform X1 [K18441]
- Cyth3 (143438082): cytohesin-3 [K18441]
- Actr3 (117716097): actin-related protein 3 [K18584]
- Actr3b (117720567): actin-related protein 3B isoform X1 [K18584]
- Wipf1 (117704200): WAS\/WASL-interacting protein family member 1 [K19475]
- Wipf2 (117710554): WAS\/WASL-interacting protein family member 2 [K19475]
- Wipf3 (117720972): WAS\/WASL-interacting protein family member 3 isoform X1 [K19475]
- Baiap2l1 (143438098): BAR\/IMD domain-containing adapter protein 2-like 1 [K20127]
- Tmed10 (117697243): p24 family protein delta-1 [K20352]
- Tmed10 (143436956): transmembrane emp24 domain-containing protein 10 [K20352]
- Tmbim6 (117718735): Bax inhibitor 1 [K21889]
- 117715584: NACHT, LRR and PYD domains-containing protein 4C isoform X1 [K22265]
- 143440560: NACHT, LRR and PYD domains-containing protein 4C-like [K22265]
- 143440565: NACHT, LRR and PYD domains-containing protein 4A-like [K22265]
- 143440640: NACHT, LRR and PYD domains-containing protein 4A-like isoform X1 [K22265]
- 143440641: LOW QUALITY PROTEIN: NACHT, LRR and PYD domains-containing protein 4F-like [K22265]
- Wasl (117720520): actin nucleation-promoting factor WASL isoform X1 [K23612]
- Abi1 (117714146): abl interactor 1 [K23649]
